Pathway: Exopolysaccharide biosynthesis - Ostreococcus tauri
KEGG pathway ota00543
Organism: Ostreococcus tauri (Eukaryotes > Plants > Green algae > Mamiellophyceae)
The steps and any description are KEGG's general ones. This genome's genes are matched to them by orthology.
Class: Metabolism > Glycan biosynthesis and metabolism

[Genes]
* OT_ostta11g02320: Serine acetyltransferase, N-terminal [K00640; EC 2.3.1.30]
* OT_ostta17g01780: Serine acetyltransferase, N-terminal [K00640; EC 2.3.1.30]
* OT_ostta07g04640: Serine acetyltransferase, N-terminal [K00640; EC 2.3.1.30]
